A KEGG organism pathway
Organism: Vibrio chaetopteri (Prokaryotes > Bacteria > other Gammaproteobacteria > Vibrio)
Projected from a reference pathway through KEGG orthologs, so not all of it need apply to this organism.

Genes
- rnc (PG915_14380): (GenBank) ribonuclease III [K03685; EC 3.1.26.3]
- orn (PG915_15580): (GenBank) oligoribonuclease [K13288; EC 3.1.-.-]

The pathway described above: Ribosome biogenesis in eukaryotes - Vibrio chaetopteri
KEGG pathway vck03008
Class: Genetic Information Processing > Translation
